Gluconeogenesis in Kangiella koreensis DSM 16069

Genome GCF_000024085.1 (Gammaproteobacteria); 3 of 6 orthologous groups present.

- PpsA, Phosphoenolpyruvate synthase/pyruvate phosphate dikinase (COG0574; EC 2.7.9.1;EC 2.7.9.2): KKOR_RS07085 (WP_012801346.1, 789 aa)
- PckA, Phosphoenolpyruvate carboxykinase, ATP-dependent (COG1866; EC 4.1.1.49): KKOR_RS08405 (WP_015780694.1, 533 aa)
- SuhB, Archaeal fructose-1,6-bisphosphatase (COG0483; EC 3.1.3.11): KKOR_RS07570 (WP_012801436.1, 258 aa)
Not found in this genome: PckG (COG1274), Fbp (COG0158), FbpC (COG3855)
